Organism: Medicago truncatula
Source: PlantRegMap
Method: promoter scan with the factor's binding motif, no further support

Genes with the motif in their promoter (812):
Medtr0001s0700 Medtr0008s0130 Medtr0009s0330 Medtr0016s0150 Medtr0019s0090 Medtr0019s0160 Medtr0022s0330 Medtr0027s0200 Medtr0037s0160 Medtr0071s0030 Medtr0073s0030 Medtr0077s0040 Medtr0085s0030 Medtr0090s0020 Medtr0137s0040 Medtr0146s0060 Medtr0160s0090 Medtr0197s0020 Medtr0200s0010 Medtr0236s0020 Medtr0280s0010 Medtr0287s0050 Medtr0317s0050 Medtr0415s0050 Medtr0508s0010
Medtr0618s0020 Medtr0623s0010 Medtr0886s0010 Medtr1058s0010 Medtr1199s0010 Medtr1325s0010 Medtr1g007070 Medtr1g007160 Medtr1g007440 Medtr1g009720 Medtr1g009840 Medtr1g010130 Medtr1g011810 Medtr1g012210 Medtr1g012990 Medtr1g014280 Medtr1g016460 Medtr1g018690 Medtr1g019270 Medtr1g019670 Medtr1g019783 Medtr1g019920 Medtr1g023020 Medtr1g023030 Medtr1g023050
Medtr1g025450 Medtr1g026560 Medtr1g027860 Medtr1g028010 Medtr1g028480 Medtr1g030380 Medtr1g030720 Medtr1g032520 Medtr1g034420 Medtr1g035090 Medtr1g036630 Medtr1g037250 Medtr1g037600 Medtr1g037670 Medtr1g038790 Medtr1g040625 Medtr1g040770 Medtr1g040995 Medtr1g041115 Medtr1g041585 Medtr1g042700 Medtr1g043290 Medtr1g043590 Medtr1g044225 Medtr1g046270
Medtr1g047540 Medtr1g048600 Medtr1g048840 Medtr1g050458 Medtr1g050765 Medtr1g050915 Medtr1g050925 Medtr1g051685 Medtr1g051690 Medtr1g052865 Medtr1g052970 Medtr1g054220 Medtr1g054245 Medtr1g054980 Medtr1g057130 Medtr1g057670 Medtr1g058110 Medtr1g060170 Medtr1g061660 Medtr1g062370 Medtr1g062500 Medtr1g068710 Medtr1g068835 Medtr1g068860 Medtr1g069255
Medtr1g069260 Medtr1g070450 Medtr1g070525 Medtr1g071130 Medtr1g071800 Medtr1g072490 Medtr1g079320 Medtr1g080390 Medtr1g082790 Medtr1g082870 Medtr1g083450 Medtr1g083950 Medtr1g085280 Medtr1g086070 Medtr1g088400 Medtr1g088670 Medtr1g088750 Medtr1g088860 Medtr1g089570 Medtr1g089865 Medtr1g090150 Medtr1g091840 Medtr1g092420 Medtr1g093010 Medtr1g094640
Medtr1g095030 Medtr1g095460 Medtr1g095703 Medtr1g098450 Medtr1g102350 Medtr1g102770 Medtr1g102860 Medtr1g105765 Medtr1g105780 Medtr1g105940 Medtr1g105960 Medtr1g107490 Medtr1g108290 Medtr1g114530 Medtr1g115285 Medtr1g115420 Medtr1g495705 Medtr2g005100 Medtr2g005990 Medtr2g008230 Medtr2g009190 Medtr2g010010 Medtr2g012450 Medtr2g014420 Medtr2g017520
Medtr2g017885 Medtr2g019450 Medtr2g020815 Medtr2g020920 Medtr2g021050 Medtr2g021248 Medtr2g021380 Medtr2g021810 Medtr2g024010 Medtr2g025620 Medtr2g025960 Medtr2g027140 Medtr2g027820 Medtr2g028110 Medtr2g028270 Medtr2g029750 Medtr2g031700 Medtr2g031790 Medtr2g032560 Medtr2g032920 Medtr2g035720 Medtr2g036710 Medtr2g038210 Medtr2g038300 Medtr2g039760
Medtr2g040350 Medtr2g041710 Medtr2g042820 Medtr2g043690 Medtr2g046040 Medtr2g047892 Medtr2g048550 Medtr2g048635 Medtr2g055920 Medtr2g056020 Medtr2g063813 Medtr2g064460 Medtr2g067190 Medtr2g067200 Medtr2g067480 Medtr2g068940 Medtr2g071755 Medtr2g072400 Medtr2g072550 Medtr2g075520 Medtr2g079140 Medtr2g079330 Medtr2g079900 Medtr2g079950 Medtr2g080210
Medtr2g081980 Medtr2g084280 Medtr2g084475 Medtr2g084715 Medtr2g084925 Medtr2g085155 Medtr2g086010 Medtr2g086270 Medtr2g086450 Medtr2g087430 Medtr2g088010 Medtr2g089320 Medtr2g090300 Medtr2g090305 Medtr2g090920 Medtr2g093430 Medtr2g095730 Medtr2g096700 Medtr2g098920 Medtr2g099870 Medtr2g102860 Medtr2g104310 Medtr2g105010 Medtr2g105120 Medtr2g435530
Medtr2g435600 Medtr2g435890 Medtr2g436070 Medtr2g436370 Medtr2g436970 Medtr2g437390 Medtr3g006000 Medtr3g006620 Medtr3g007330 Medtr3g007920 Medtr3g008410 Medtr3g008640 Medtr3g009020 Medtr3g010450 Medtr3g010650 Medtr3g010940 Medtr3g011160 Medtr3g011170 Medtr3g011190 Medtr3g011210 Medtr3g011430 Medtr3g013740 Medtr3g013770 Medtr3g013805 Medtr3g014260
Medtr3g014410 Medtr3g018960 Medtr3g020220 Medtr3g022755 Medtr3g023520 Medtr3g023820 Medtr3g026715 Medtr3g027530 Medtr3g030330 Medtr3g030800 Medtr3g031770 Medtr3g031910 Medtr3g034200 Medtr3g034830 Medtr3g035130 Medtr3g040140 Medtr3g040810 Medtr3g044803 Medtr3g045460 Medtr3g046640 Medtr3g048607 Medtr3g051610 Medtr3g053040 Medtr3g055670 Medtr3g056010
Medtr3g056013 Medtr3g056025 Medtr3g056240 Medtr3g057910 Medtr3g058480 Medtr3g058580 Medtr3g058590 Medtr3g060820 Medtr3g061090 Medtr3g062340 Medtr3g063130 Medtr3g064300 Medtr3g064305 Medtr3g068100 Medtr3g071660 Medtr3g073140 Medtr3g074490 Medtr3g075460 Medtr3g077090 Medtr3g077860 Medtr3g080070 Medtr3g080670 Medtr3g081620 Medtr3g082660 Medtr3g082760
Medtr3g083180 Medtr3g083560 Medtr3g084750 Medtr3g086220 Medtr3g086670 Medtr3g086970 Medtr3g089105 Medtr3g091075 Medtr3g094000 Medtr3g094650 Medtr3g095820 Medtr3g095940 Medtr3g096050 Medtr3g096280 Medtr3g098270 Medtr3g099140 Medtr3g099370 Medtr3g099570 Medtr3g102100 Medtr3g102340 Medtr3g102610 Medtr3g104930 Medtr3g105810 Medtr3g106430 Medtr3g107700
Medtr3g108950 Medtr3g108970 Medtr3g109935 Medtr3g109970 Medtr3g110018 Medtr3g110190 Medtr3g112470 Medtr3g113970 Medtr3g114950 Medtr3g117080 Medtr3g118050 Medtr3g449750 Medtr3g451540 Medtr3g452170 Medtr3g452180 Medtr3g452950 Medtr3g453190 Medtr3g463530 Medtr3g466550 Medtr3g466620 Medtr3g466870 Medtr4g005970 Medtr4g006280 Medtr4g006350 Medtr4g006875
Medtr4g007030 Medtr4g007090 Medtr4g010330 Medtr4g011640 Medtr4g012510 Medtr4g014810 Medtr4g015040 Medtr4g015050 Medtr4g015215 Medtr4g018693 Medtr4g018727 Medtr4g018733 Medtr4g018737 Medtr4g018747 Medtr4g019350 Medtr4g019560 Medtr4g019780 Medtr4g019900 Medtr4g019990 Medtr4g021220 Medtr4g021360 Medtr4g021400 Medtr4g021760 Medtr4g021790 Medtr4g021845
Medtr4g021855 Medtr4g023980 Medtr4g024790 Medtr4g024940 Medtr4g026420 Medtr4g026570 Medtr4g026950 Medtr4g028180 Medtr4g029500 Medtr4g029740 Medtr4g032350 Medtr4g032560 Medtr4g032580 Medtr4g035830 Medtr4g036905 Medtr4g049910 Medtr4g050490 Medtr4g051618 Medtr4g051675 Medtr4g052540 Medtr4g053490 Medtr4g053500 Medtr4g053510 Medtr4g053887 Medtr4g057785
Medtr4g057880 Medtr4g059460 Medtr4g060980 Medtr4g063925 Medtr4g067160 Medtr4g069300 Medtr4g069960 Medtr4g070550 Medtr4g074160 Medtr4g074500 Medtr4g076670 Medtr4g077470 Medtr4g079820 Medtr4g079830 Medtr4g084140 Medtr4g084840 Medtr4g086470 Medtr4g086600 Medtr4g087420 Medtr4g087670 Medtr4g087680 Medtr4g092620 Medtr4g092960 Medtr4g094525 Medtr4g094615
Medtr4g094715 Medtr4g094782 Medtr4g094808 Medtr4g099200 Medtr4g102360 Medtr4g102750 Medtr4g102890 Medtr4g103590 Medtr4g103810 Medtr4g103920 Medtr4g107210 Medtr4g108210 Medtr4g109520 Medtr4g111810 Medtr4g113600 Medtr4g113890 Medtr4g113940 Medtr4g114160 Medtr4g115840 Medtr4g116330 Medtr4g116870 Medtr4g120300 Medtr4g122830 Medtr4g124020 Medtr4g124850
Medtr4g129010 Medtr4g129140 Medtr4g130340 Medtr4g133100 Medtr4g133938 Medtr4g435338 Medtr4g459350 Medtr5g005790 Medtr5g006890 Medtr5g007090 Medtr5g008020 Medtr5g009590 Medtr5g010465 Medtr5g013500 Medtr5g013770 Medtr5g019060 Medtr5g019390 Medtr5g019790 Medtr5g019960 Medtr5g021340 Medtr5g022680 Medtr5g023190 Medtr5g024600 Medtr5g026130 Medtr5g027810
Medtr5g028690 Medtr5g031000 Medtr5g031020 Medtr5g031030 Medtr5g031380 Medtr5g033090 Medtr5g033960 Medtr5g035840 Medtr5g037460 Medtr5g039080 Medtr5g041080 Medtr5g041210 Medtr5g043830 Medtr5g044910 Medtr5g045490 Medtr5g049740 Medtr5g059640 Medtr5g061290 Medtr5g063145 Medtr5g064080 Medtr5g065080 Medtr5g066800 Medtr5g067670 Medtr5g068650 Medtr5g069820
Medtr5g069900 Medtr5g070410 Medtr5g070500 Medtr5g073340 Medtr5g073610 Medtr5g075200 Medtr5g077710 Medtr5g077800 Medtr5g078040 Medtr5g080490 Medtr5g080700 Medtr5g081480 Medtr5g082890 Medtr5g082910 Medtr5g082990 Medtr5g086790 Medtr5g087800 Medtr5g089940 Medtr5g090020 Medtr5g090340 Medtr5g090345 Medtr5g091975 Medtr5g092570 Medtr5g093040 Medtr5g093860
Medtr5g093940 Medtr5g094950 Medtr5g096010 Medtr5g096080 Medtr5g096680 Medtr5g097510 Medtr5g097950 Medtr5g099160 Medtr6g004430 Medtr6g004860 Medtr6g005250 Medtr6g006190 Medtr6g007540 Medtr6g007787 Medtr6g008483 Medtr6g009150 Medtr6g010850 Medtr6g011050 Medtr6g011460 Medtr6g016480 Medtr6g016495 Medtr6g016685 Medtr6g016875 Medtr6g018600 Medtr6g022820
Medtr6g023855 Medtr6g024050 Medtr6g026940 Medtr6g028000 Medtr6g033150 Medtr6g033245 Medtr6g033510 Medtr6g034230 Medtr6g034890 Medtr6g038290 Medtr6g042350 Medtr6g043850 Medtr6g045443 Medtr6g045563 Medtr6g045613 Medtr6g048110 Medtr6g049360 Medtr6g051890 Medtr6g052020 Medtr6g059440 Medtr6g059700 Medtr6g065440 Medtr6g069510 Medtr6g071110 Medtr6g071510
Medtr6g071625 Medtr6g076070 Medtr6g078653 Medtr6g079220 Medtr6g079810 Medtr6g080170 Medtr6g081270 Medtr6g082080 Medtr6g083730 Medtr6g083810 Medtr6g084180 Medtr6g086020 Medtr6g087600 Medtr6g088140 Medtr6g088680 Medtr6g089560 Medtr6g093060 Medtr6g452820 Medtr6g461810 Medtr6g461840 Medtr6g463320 Medtr6g465020 Medtr6g472150 Medtr6g477970 Medtr6g478220
Medtr7g006360 Medtr7g006470 Medtr7g008070 Medtr7g008970 Medtr7g012050 Medtr7g012870 Medtr7g013500 Medtr7g013940 Medtr7g014205 Medtr7g017700 Medtr7g018130 Medtr7g018280 Medtr7g018310 Medtr7g018890 Medtr7g028445 Medtr7g028855 Medtr7g028970 Medtr7g030040 Medtr7g032220 Medtr7g033740 Medtr7g033905 Medtr7g033930 Medtr7g033970 Medtr7g034580 Medtr7g034585
Medtr7g035425 Medtr7g037830 Medtr7g038710 Medtr7g039150 Medtr7g045910 Medtr7g050295 Medtr7g050990 Medtr7g052340 Medtr7g053440 Medtr7g053450 Medtr7g053500 Medtr7g053620 Medtr7g055590 Medtr7g056420 Medtr7g056430 Medtr7g056733 Medtr7g057540 Medtr7g058360 Medtr7g058720 Medtr7g058810 Medtr7g061840 Medtr7g062070 Medtr7g064130 Medtr7g064770 Medtr7g064810
Medtr7g065220 Medtr7g065615 Medtr7g066010 Medtr7g067490 Medtr7g068910 Medtr7g075600 Medtr7g077910 Medtr7g078200 Medtr7g078210 Medtr7g080850 Medtr7g082220 Medtr7g082480 Medtr7g083300 Medtr7g084750 Medtr7g085200 Medtr7g087760 Medtr7g088170 Medtr7g089540 Medtr7g089690 Medtr7g091640 Medtr7g092130 Medtr7g092680 Medtr7g093960 Medtr7g094400 Medtr7g094410
Medtr7g094660 Medtr7g094840 Medtr7g096890 Medtr7g099040 Medtr7g100338 Medtr7g103260 Medtr7g103320 Medtr7g104490 Medtr7g104785 Medtr7g104800 Medtr7g105260 Medtr7g106100 Medtr7g107040 Medtr7g108320 Medtr7g108650 Medtr7g108760 Medtr7g108845 Medtr7g110090 Medtr7g112550 Medtr7g114860 Medtr7g114950 Medtr7g116220 Medtr7g118170 Medtr7g406870 Medtr7g417770
Medtr7g427670 Medtr7g444870 Medtr7g445930 Medtr7g446480 Medtr8g006950 Medtr8g007180 Medtr8g007355 Medtr8g007370 Medtr8g007485 Medtr8g007660 Medtr8g008660 Medtr8g008750 Medtr8g010050 Medtr8g010320 Medtr8g010330 Medtr8g010710 Medtr8g011200 Medtr8g011650 Medtr8g011760 Medtr8g013090 Medtr8g015720 Medtr8g016500 Medtr8g016510 Medtr8g017540 Medtr8g018340
Medtr8g019740 Medtr8g021360 Medtr8g022720 Medtr8g023610 Medtr8g024640 Medtr8g024650 Medtr8g027130 Medtr8g027180 Medtr8g027435 Medtr8g027770 Medtr8g028680 Medtr8g030480 Medtr8g030490 Medtr8g031120 Medtr8g031150 Medtr8g031160 Medtr8g031350 Medtr8g032140 Medtr8g035940 Medtr8g038200 Medtr8g038460 Medtr8g040640 Medtr8g040680 Medtr8g042540 Medtr8g046180
Medtr8g046320 Medtr8g046610 Medtr8g051870 Medtr8g052517 Medtr8g054220 Medtr8g054270 Medtr8g054290 Medtr8g056090 Medtr8g058470 Medtr8g061130 Medtr8g062110 Medtr8g062440 Medtr8g062720 Medtr8g063500 Medtr8g063700 Medtr8g067310 Medtr8g067940 Medtr8g068060 Medtr8g069525 Medtr8g069740 Medtr8g069770 Medtr8g069860 Medtr8g069875 Medtr8g070790 Medtr8g071980
Medtr8g072220 Medtr8g075630 Medtr8g077115 Medtr8g077590 Medtr8g078400 Medtr8g081150 Medtr8g083520 Medtr8g085690 Medtr8g087570 Medtr8g087640 Medtr8g087900 Medtr8g088060 Medtr8g091300 Medtr8g091930 Medtr8g093540 Medtr8g094810 Medtr8g094830 Medtr8g094980 Medtr8g096070 Medtr8g098715 Medtr8g098925 Medtr8g099730 Medtr8g102020 Medtr8g102650 Medtr8g103020
Medtr8g105740 Medtr8g106395 Medtr8g106415 Medtr8g107170 Medtr8g107380 Medtr8g442760 Medtr8g445380 Medtr8g461300 Medtr8g464510 Medtr8g466070 Medtr8g466220 Medtr8g468470

Regulon: Medtr3g112510 targets
